AGORA2 Dorea longicatena ERR1022475: Reactions with no subsystem
Organism: Dorea longicatena ERR1022475
10 reactions and 10 genes.

1. ATP synthase (four protons for one ATP) (ATPS4), EC 3.6.3.14
   ADP [cytosol] + 4 H+ [extracellular space] + phosphate [cytosol] -> ATP [cytosol] + H2O [cytosol] + 3 H+ [cytosol]
   Genes: unknown gene and ERR1022475.contigs.RAST.CDS.3112 and unknown gene and ERR1022475.contigs.RAST.CDS.3110 and unknown genes and ERR1022475.contigs.RAST.CDS.3111 and ERR1022475.contigs.RAST.CDS.3109 and ERR1022475.contigs.RAST.CDS.3108

2. cytochrome oxidase bd (ubiquinol-8: 2 protons) (CYTBD), EC 1.10.3.14
   2 H+ [cytosol] + 0.5 O2 [cytosol] + Ubiquinol-8 [cytosol] -> H2O [cytosol] + 2 H+ [extracellular space] + Ubiquinone-8 [cytosol]
   Genes: unknown genes and ERR1022475.contigs.RAST.CDS.1271 and ERR1022475.contigs.RAST.CDS.1272 and unknown gene

3. Dimethyl sulfoxide reductase (Menaquinol 8) (DMSOR1), EC 1.8.5.3
   Dimethyl sulfoxide + Menaquinol 8 -> Dimethyl sulfide + H2O + Menaquinone 8  (cytosol)
   Genes: ERR1022475.contigs.RAST.CDS.167 and unknown genes

4. bio1
   0.0030965 10-Formyltetrahydrofolate + 0.0030965 2-Demethylmenaquinone 8 + 0.0030965 5-Methyltetrahydrofolate + 0.0030965 acyl carrier protein + 0.025011 Peptidoglycan polymer (n subunits) + 0.0030965 Adenosylcobalamin + 0.42793 L-alanine + 0.0030965 S-Adenosyl-L-methionine + 0.2467 L-arginine + 0.20083 L-asparagine + 0.20083 L-aspartate + 40.1102 ATP + 0.0030965 calcium(2+) + 0.0030965 Chloride + 0.010648 cardiolipin (tetraoctadecanoyl, n-C18:0) + 0.010648 cardiolipin (14-methyl-hexadecanoyl, anteiso-C17) + 0.010648 cardiolipin (15-methyl-hexadecanoyl, iso-C17) + 0.0030965 CoA + 0.0030965 Co2+ + 0.084104 CTP + 0.0030965 Cu2+ + 0.076147 L-cysteine + 0.018628 dATP + 0.013416 dCTP + 0.013416 dGTP + DNA replication + 0.018628 dTTP + 0.0030965 FAD + 0.0030965 Fe2+ + 0.0030965 Fe3+ + 0.21909 L-glutamine + 0.21909 L-glutamate + 0.50987 Glycine + 0.001806 glycerol teichoic acid (n=45), linked, unsubstituted + 0.001806 glycerol teichoic acid (n=45), linked, D-ala substituted + 0.001806 glycerol teichoic acid (n=45), linked, glucose substituted + 0.0030965 Reduced glutathione + 0.13541 GTP + 35.5403 H2O + 0.079264 L-histidine + 0.2418 L-isoleucine + 0.0030965 potassium + 0.37539 L-leucine + 0.28544 L-lysine + 0.1278 L-methionine + 0.0030965 magnesium + 0.0030965 Mn2+ + 0.0030965 Menaquinone 8 + 0.0030965 NAD+ + 0.0030965 NADP+ + 0.010648 phosphatidylethanolamine (dioctadecanoyl, n-C18:0) + 0.010648 Phosphatidylethanolamine (14-methyl-hexadecanoyl, anteiso-C17) + 0.010648 Phosphatidylethanolamine (15-methyl-hexadecanoyl, iso-C17) + 0.010648 Phosphatidylglycerol (dioctadecanoyl, n-C18:0) + 0.010648 Phosphatidylglycerol (14-methyl-hexadecanoyl, anteiso-C17) + 0.010648 Phosphatidylglycerol (15-methyl-hexadecanoyl, iso-C17) + 0.15452 L-phenylalanine + 0.0030965 Protoheme + 0.18435 L-proline + Protein biosynthesis + 0.0030965 Putrescine + 0.0030965 Pyridoxal 5-phosphate + 0.0030965 Ubiquinone-8 + 0.0030965 Riboflavin + RNA transcription + 0.17946 L-serine + 0.0030965 Siroheme + 0.0030965 sulfate + 0.0030965 Spermidine + 0.001885 minor teichoic acid (acetylgalactosamine glucose phosphate, n=30) + 0.0030965 5,6,7,8-Tetrahydrofolate + 0.0030965 Thiamine diphosphate + 0.21107 L-threonine + 0.047202 L-tryptophan + 0.12068 L-tyrosine + 0.025011 Undecaprenyl diphosphate + 0.090832 UTP + 0.35223 L-valine + 0.0030965 Zinc -> 0.025011 Peptidoglycan polymer (n-1 subunits) + 40 ADP + 0.0030965 apoprotein + Produced biomass + 0.0030965 Cobinamide + 0.0030965 5,6-Dimethylbenzimidazole + 40 H+ + 39.9969 phosphate + 0.48461 Diphosphate  (cytosol)

5. Dimethyl sulfoxide reductase (Demethylmenaquinol 8) (DMSOR2), EC 1.8.5.3
   2-Demethylmenaquinol 8 + Dimethyl sulfoxide -> 2-Demethylmenaquinone 8 + Dimethyl sulfide + H2O  (cytosol)
   Genes: unknown genes and ERR1022475.contigs.RAST.CDS.167

6. hydrogen:ferredoxin oxidoreductase (HYD4), EC 1.12.7.2
   Reduced ferredoxin -> Oxidized ferredoxin + Hydrogen  (cytosol)

7. Nitrate reductase (Ubiquinol-8) (NO3R1), EC 1.7.99.4
   2 H+ [cytosol] + Nitrate [cytosol] + Ubiquinol-8 [cytosol] -> H2O [cytosol] + 2 H+ [extracellular space] + Nitrite [cytosol] + Ubiquinone-8 [cytosol]
   Genes: ERR1022475.contigs.RAST.CDS.651 or unknown genes and ERR1022475.contigs.RAST.CDS.516)

8. Nitrate reductase (Menaquinol-8) (NO3R2), EC 1.7.99.4
   2 H+ [cytosol] + Menaquinol 8 [cytosol] + Nitrate [cytosol] -> H2O [cytosol] + 2 H+ [extracellular space] + Menaquinone 8 [cytosol] + Nitrite [cytosol]
   Genes: ERR1022475.contigs.RAST.CDS.651

9. Trimethylamine N-oxide reductase (menaquinol 8) (TMAOR1), EC 1.6.6.9
   H+ + Menaquinol 8 + Trimethylamine N-oxide -> H2O + Menaquinone 8 + trimethylamine  (cytosol)
   Genes: ERR1022475.contigs.RAST.CDS.167 and unknown genes

10. Trimethylamine N-oxide reductase (demethylmenaquinol 8) (TMAOR2), EC 1.6.6.9
   2-Demethylmenaquinol 8 + H+ + Trimethylamine N-oxide -> 2-Demethylmenaquinone 8 + H2O + trimethylamine  (cytosol)
   Genes: ERR1022475.contigs.RAST.CDS.167 and unknown genes

Genes: ERR1022475.contigs.RAST.CDS.3112, ERR1022475.contigs.RAST.CDS.3110, ERR1022475.contigs.RAST.CDS.3111, ERR1022475.contigs.RAST.CDS.3109, ERR1022475.contigs.RAST.CDS.3108, ERR1022475.contigs.RAST.CDS.1271, ERR1022475.contigs.RAST.CDS.1272, ERR1022475.contigs.RAST.CDS.167, ERR1022475.contigs.RAST.CDS.651, ERR1022475.contigs.RAST.CDS.516